Drug metabolism in Methanobrevibacter smithii ATCC 35061
Subsystem of AGORA2 Methanobrevibacter smithii ATCC 35061, a genome-scale metabolic model of Methanobrevibacter smithii ATCC 35061, version 2.01. It holds 4 reactions and 2 genes.
Reactions are grouped by the subsystem they have in other AGORA2 strains.

1. Chloramphenicol Microbiota nitroreduction (CAP_NR)
   Chloramphenicol + H+ + NADPH <=> H2O + NADP+ + Nitrosochloramphenicol  (cytoplasm)
   Genes: 420247.6.433.peg

2. Clonazepam Microbiota nitroreduction (CZP_NR)
   Clonazepam + 3 H+ + 3 NADPH <=> 7-Aminoclonazepam + 2 H2O + 3 NADP+  (cytoplasm)
   Genes: 420247.6.433.peg

3. Cytosine Deaminase (5-Fluorocytosine) (FCSND)
   5-Fluorocytosine + H2O + H+ => 5-Fluorouracil + Ammonium  (cytoplasm)
   Genes: 420247.6.1358.peg

4. Nitrazepam Microbiota nitroreduction (NZP_NR)
   3 H+ + 3 NADPH + Nitrazepam, Benzalin, Neozepam <=> 7-Amino Nitrozepam + 2 H2O + 3 NADP+  (cytoplasm)
   Genes: 420247.6.433.peg